Cell cycle organisation > DNA replication > initiation > GINS DNA replication fork maintenance complex
Gossypium hirsutum, MapMan bin assignment (PLAZA 5.0)

Identifier: 13.2.2.5
Parent bin: Cell cycle organisation > DNA replication > initiation
Child terms with annotated genes: Cell cycle organisation > DNA replication > initiation > GINS DNA replication fork maintenance complex > component PSF1 (4); Cell cycle organisation > DNA replication > initiation > GINS DNA replication fork maintenance complex > component PSF2 (2); Cell cycle organisation > DNA replication > initiation > GINS DNA replication fork maintenance complex > component PSF3 (3); Cell cycle organisation > DNA replication > initiation > GINS DNA replication fork maintenance complex > component SLD5 (2)

Cell cycle organisation > DNA replication > initiation > GINS DNA replication fork maintenance complex > component PSF1 (4):
Gohir.A10G076000, Gohir.D10G075500, Gohir.A05G125400, Gohir.D05G126400

Cell cycle organisation > DNA replication > initiation > GINS DNA replication fork maintenance complex > component PSF2 (2):
- Gohir.A10G219500
- Gohir.D10G229000

Cell cycle organisation > DNA replication > initiation > GINS DNA replication fork maintenance complex > component PSF3 (3):
Gohir.D04G067700 Gohir.A06G163800 Gohir.D06G169500

Cell cycle organisation > DNA replication > initiation > GINS DNA replication fork maintenance complex > component SLD5 (2):
Gohir.A10G173400, Gohir.D10G179900
